Gut microbiome atlas model msp_1383c, a genome-scale metabolic model of unclassified Lachnoclostridium (metagenomic species pangenome msp_1383c): subsystems with one or two reactions
The model file names no subsystems; reactions are grouped by the subsystem or pathway that their identifiers have in BiGG, VMH, KEGG or MetaCyc, so a group may be only a fragment of its pathway.

(aminomethyl)phosphonate degradation
1. Pyrophosphate phosphohydrolase (rxn00001), EC 3.6.1.1
   H2O + PPi → 2 Phosphate + 2 H+  (cytosol)

superoxide radicals degradation
1. Superoxide:superoxide oxidoreductase (rxn00206), EC 1.15.1.1
   2 O2- → O2 + H2O2  (cytosol)

Streptomycin biosynthesis
1. ATP:D-glucose 6-phosphotransferase (rxn00216), EC 2.7.1.1, 2.7.1.2
   ATP + D-Glucose → ADP + D-glucose-6-phosphate  (cytosol)

Taurine and hypotaurine metabolism
1. ATP:acetate phosphotransferase (rxn00225), EC 2.7.2.1, 2.7.2.15
   ADP + Acetylphosphate → ATP + Acetate + H+  (cytosol)

D-Alanine metabolism
1. L-Alanine racemase (rxn00283), EC 5.1.1.1
   L-Alanine ⇌ D-Alanine  (cytosol)
2. D-AlanineD-Alanine ligase (ADP-forming) (rxn00851), EC 6.3.2.4
   ATP + 2 D-Alanine → ADP + Phosphate + H+ + Ala-Ala  (cytosol)

Synthesis and degradation of ketone bodies
1. (S)-3-Hydroxy-3-methylglutaryl-CoA acetoacetate-lyase (rxn00991), EC 4.1.3.4
   HMG-CoA ⇌ Acetyl-CoA + Acetoacetate  (cytosol)
2. Succinyl-CoA:3-oxo-acid CoA-transferase (rxn00290), EC 2.8.3.5
   Succinyl-CoA + Acetoacetate ⇌ Succinate + Acetoacetyl-CoA  (cytosol)

Lysine degradation
1. L-Lysine carboxy-lyase (rxn00322), EC 4.1.1.18
   L-Lysine + H+ → CO2 + Cadaverine  (cytosol)

Sulfur metabolism
1. 3'-Phospho-5'-adenylyl sulfate 3'(2')-phosphohydrolase (rxn00360), EC 3.1.3.7
   H2O + 3-phosphoadenylylsulfate → Phosphate + H+ + APS  (cytosol)

Methane metabolism
1. ATP:D-fructose-6-phosphate 1-phosphotransferase (rxn00545), EC 2.7.1.11
   ATP + D-fructose-6-phosphate → ADP + D-fructose-1,6-bisphosphate  (cytosol)
2. D-Fructose-1,6-bisphosphate D-glyceraldehyde-3-phosphate-lyase (rxn00786), EC 4.1.2.13
   D-fructose-1,6-bisphosphate ⇌ Glycerone-phosphate + Glyceraldehyde3-phosphate  (cytosol)

glycerol degradation V
1. Phosphoenolpyruvate:glycerone phosphotransferase (rxn00745), EC 2.7.1.121
   Phosphoenolpyruvate + Glycerone → Pyruvate + Glycerone-phosphate  (cytosol)

Carbon fixation in photosynthetic organisms
1. D-Fructose 6-phosphate:D-glyceraldehyde-3-phosphate glycolaldehyde (rxn00785), EC 2.2.1.1
   D-fructose-6-phosphate + Glyceraldehyde3-phosphate ⇌ D-Xylulose5-phosphate + D-Erythrose4-phosphate  (cytosol)
2. Sedoheptulose 1,7-bisphosphate D-glyceraldehyde-3-phosphate-lyase (rxn01334), EC 4.1.2.13
   Sedoheptulose 1,7-bisphosphate ⇌ Glycerone-phosphate + D-Erythrose4-phosphate  (cytosol)

Valine, leucine and isoleucine biosynthesis
1. 3-Carboxy-3-hydroxy-4-methylpentanoate 3-methyl-2-oxobutanoate-lyase (rxn00902), EC 2.3.3.13, 4.1.3.12
   H2O + Acetyl-CoA + 3-Methyl-2-oxobutanoate → CoA + H+ + 2-Isopropylmalate  (cytosol)
2. 2-aceto-2-hydroxybutanoate synthase (rxn08043), EC 4.1.3.18
   Pyruvate + H+ + 2-Oxobutyrate → CO2 + 2-Aceto-2-hydroxybutanoate  (cytosol)

Aminobenzoate degradation
1. Benzoyl phosphate phosphohydrolase (rxn01034), EC 3.6.1.7
   H2O + Benzoyl phosphate → Phosphate + 2 H+ + Benzoate  (cytosol)
2. Nitrile aminohydrolase (rxn03870), EC 3.5.5.1
   2 H2O + Cyanobenzene ⇌ NH3 + Benzoate  (cytosol)

Pentose and glucuronate interconversions
1. 2-Dehydro-3-deoxy-D-gluconate:NAD+ 5-oxidoreductase (rxn01124), EC 1.1.1.125, 1.1.1.127
   NADH + H+ + 2,5-Diketo-3-deoxy-D-gluconate → NAD + 2-keto-3-deoxygluconate  (cytosol)
2. ATP:L-rhamnulose 1-phosphotransferase (rxn01390), EC 2.7.1.5
   ATP + L-Lyxulose ⇌ ADP + L-Xylulose 1-phosphate  (cytosol)

4-hydroxyphenylacetate degradation
1. 4-hydroxy-2-oxo-heptandioate succinate semialdehyde-lyase (rxn01202), EC 4.1.2.-
   4-Hydroxy-2-ketopimelate ⇌ Pyruvate + 4-Oxobutanoate  (cytosol)
2. 5-Oxopent-3-ene-1,2,5-tricarboxylate carboxy-lyase (rxn02884), EC 4.1.1.68
   H+ + 5-Carboxy-2-oxohept-3-enedioate → CO2 + 2-Oxohept-3-enedioate  (cytosol)

sedoheptulose bisphosphate bypass
1. ATP:Sedoheptulose 7-phosphate 1-phosphotransferase (rxn01343), EC 2.7.1.11
   ATP + Sedoheptulose7-phosphate → ADP + Sedoheptulose 1,7-bisphosphate  (cytosol)

L-lysine biosynthesis I
1. L-Aspartate-4-semialdehyde hydro-lyase (adding pyruvate and (rxn01644), EC 4.2.1.52
   Pyruvate + L-Aspartate4-semialdehyde → 2 H2O + H+ + Dihydrodipicolinate  (cytosol)

Ascorbate and aldarate metabolism
1. 5-Dehydro-4-deoxy-D-glucarate tartronate-semialdehyde-lyase (rxn01990), EC 4.1.2.20
   5-Dehydro-4-deoxy-D-glucarate ⇌ Pyruvate + Tartronate semialdehyde  (cytosol)
2. rxn02346, EC 4.1.2.20
   Pyruvate + Tartronate semialdehyde ⇌ 2-Dehydro-3-deoxy-D-glucarate  (cytosol)

Inositol phosphate metabolism
1. 2,4,6/3,5-Pentahydroxycyclohexanone hydro-lyase (rxn02007), EC 4.2.1.44
   2-Inosose → H2O + DKDI  (cytosol)

beta-Alanine metabolism
1. 3-Hydroxypropionyl-CoA hydro-lyase (rxn02181), EC 4.2.1.17
   3-Hydroxypropanoyl-CoA ⇌ H2O + Acrylyl-CoA  (cytosol)

Biotin metabolism
1. 7,8-Diaminononanoate:carbon-dioxide cyclo-ligase (rxn02277), EC 6.3.3.3
   ATP + CO2 + 7-8-Diaminononanoate → ADP + Phosphate + 3 H+ + Dethiobiotin  (cytosol)

L-asparagine degradation III (mammalian)
1. N4-(beta-N-Acetyl-D-glucosaminyl)-L-asparagine amidohydrolase (rxn02452), EC 3.5.1.26
   H2O + N4-(Acetyl-beta-D-glucosaminyl)asparagine ⇌ L-Aspartate + H+ + N-Acetyl-beta-D-glucosaminylamine  (cytosol)

superpathway of seleno-compound metabolism
1. O3-Acetyl-L-serine acetate-lyase (adding hydrogen sulfide) (rxn02571), EC 2.5.1.47
   O-Acetyl-L-serine + Selenide ⇌ Acetate + H+ + Selenocysteine  (cytosol)

Steroid hormone biosynthesis
1. Estrone 3-sulfate sulfohydrolase (rxn02798), EC 3.1.6.1
   H2O + Estrone 3-sulfate → Sulfate + H+ + Estrone  (cytosol)

D-Arginine and D-ornithine metabolism
1. D-threo-2,4-diaminopentanoate:NADP+ oxidoreductase(phosphorylating) (rxn02931), EC 1.2.1.12, 1.4.1.12
   H2O + NADP + 2,4-Diaminopentanoate ⇌ NADPH + NH3 + H+ + 2-Amino-4-oxopentanoate  (cytosol)

Selenocompound metabolism
1. Selenocystathionine L-homocysteine-lyase (deaminating) (rxn03379), EC 4.4.1.8
   H2O + Selenocystathionine → NH3 + Pyruvate + Selenohomocysteine  (cytosol)
2. Hydrogen selenide:NADP+ oxidoreductase (rxn11571), EC 1.8.1.-
   3 NADPH + 3 H+ + Selenite → 3 H2O + 3 NADP + Selenide  (cytosol)

Xylene degradation
1. 4-hydroxy-2-oxopentanoate aldolase(p-xylene) (rxn03610), EC 4.1.3.-
   Pyruvate + Propanal ⇌ 4-Hydroxy-2-oxohexanoate  (cytosol)

Styrene degradation
1. rxn03799, EC 2.8.3.12
   Acetyl-CoA + Acrylate ⇌ Acetate + Acrylyl-CoA  (cytosol)
2. phenylacetonitrile aminohydrolase (rxn07645), EC 3.5.5.1
   NH3 + PACT → 2 H2O + H+ + Benzyl cyanide  (cytosol)

acetyl-CoA fermentation to butanoate II
1. (S)-3-Hydroxybutanoyl-CoA:NADP+ oxidoreductase (rxn03861), EC 1.1.1.157
   NADPH + H+ + Acetoacetyl-CoA → NADP + 3-Hydroxybutanoyl-CoA  (cytosol)

unsaturated, even numbered fatty acid beta-oxidation
1. rxn03874, EC 4.2.1.17
   H2O + Crotonyl-CoA ⇌ 3-Hydroxybutanoyl-CoA  (cytosol)

Butirosin and neomycin biosynthesis
1. FMNH2:NAD+ oxidoreductase (rxn03974), EC 1.5.1.29
   NADH + FMN + H+ → NAD + FMNH2  (cytosol)
2. FMNH2:NADP+ oxidoreductase (rxn03975), EC 1.5.1.29
   NADPH + FMN + H+ → NADP + FMNH2  (cytosol)

Limonene and pinene degradation
1. cis-2-Methyl-5-isopropylhexa-2,5-dienoyl-CoA hydro-lyase (rxn04274), EC 4.2.1.17
   H2O + cis-2-Methyl-5-isopropylhexa-2,5-dienoyl-CoA ⇌ 3-Hydroxy-2,6-dimethyl-5-methylene-heptanoyl-CoA  (cytosol)
2. trans-2-Methyl-5-isopropylhexa-2,5-dienoyl-CoA hydro-lyase (rxn04275), EC 4.2.1.17
   H2O + trans-2-Methyl-5-isopropylhexa-2,5-dienoyl-CoA ⇌ 3-Hydroxy-2,6-dimethyl-5-methylene-heptanoyl-CoA  (cytosol)

Biosynthesis of ansamycins
1. sedoheptulose-7-phosphate:D-glyceraldehyde-3-phosphate (rxn04443), EC 2.2.1.1
   ribose-5-phosphate + Aminofructose 6-phosphate → Sedoheptulose7-phosphate + Iminoerythrose 4-phosphate  (cytosol)

hydrogen oxidation II (aerobic, NAD)
1. Hydrogen:NAD+ oxidoreductase (rxn05887), EC 1.12.1.2
   NAD + H2 → NADH + H+  (cytosol)

Glycosphingolipid biosynthesis - ganglio series
1. N-Acetyl-D-galactosaminyl-(N-acetylneuraminyl)-D-galactosyl-D- (rxn06737), EC 3.2.1.52
   H2O + GM2 → N-Acetyl-D-chondrosamine + GM3  (cytosol)

Sphingolipid metabolism
1. Sulfatide sulfohydrolase (rxn06798), EC 3.1.6.1, 3.1.6.8
   H2O + Sulfatide → Sulfate + H+ + Cerebroside  (cytosol)
2. Digalactosylceramide galactohydrolase (rxn11587), EC 3.2.1.22
   H2O + Digalactosylceramide → Galactose + Cerebroside  (cytosol)

hydrogen oxidation III (anaerobic, NADP)
1. hydrogen:NADP+ oxidoreductase (rxn07200), EC 1.12.1.2
   NADP + H2 → NADPH + H+  (cytosol)

Ether lipid metabolism
1. Lysoplasmalogen ethanolamine phosphohydrolase (rxn07257), EC 3.1.4.-
   H2O + H+ + 1-Alkenylglycerophosphoethanolamine → Phosphoethanolamine + 1-(1-Alkenyl)-sn-glycerol  (cytosol)

UREA CYCLE
1. rxn07456, EC 6.3.5.5
   2 ATP + NH3 + H2CO3 → 2 ADP + Phosphate + H+ + Carbamoylphosphate  (cytosol)

vancomycin resistance I
1. D-Ala-D-Ala dipeptidase (rxn07466), EC 3.4.13.22, 3.4.17.14
   H2O + Ala-Ala ⇌ 2 D-Alanine  (cytosol)

Biosynthesis of unsaturated fatty acids
1. rxn07573, EC 1.1.1.-
   NADPH + H+ + 3-Oxostearoyl-CoA → NADP + 3-Hydroxystearoyl-CoA  (cytosol)

Geraniol degradation
1. 3-hydroxy-5-methylhex-4-enoyl-CoA hydro-lyase (rxn07882), EC 4.2.1.17
   H2O + (2E)-5-Methylhexa-2,4-dienoyl-CoA → 3-Hydroxy-5-methylhex-4-enoyl-CoA  (cytosol)

fructoselysine and psicoselysine degradation
1. rxn11510, EC 2.7.1.-
   ATP + fructoselysine → ADP + Fructoselysine 6-phosphate  (cytosol)

ketogluconate metabolism
1. 2-dehydro-L-idonate:NADP+ 5-oxidoreductase (rxn14063), EC 1.1.1.274
   NADP + L-Sorbosonate ⇌ NADPH + H+ + 2,5-diketo-D-gluconate  (cytosol)

ATP biosynthesis
1. ATP synthase (four protons for one ATP) (periplasm) (rxn08173), EC 3.6.3.14, 7.1.2.2
   ADP [cytosol] + Phosphate [cytosol] + 4 H+ [extracellularC] → H2O [cytosol] + ATP [cytosol] + 3 H+ [cytosol]

L-leucine degradation I
1. 4-Methyl-2-oxopentanoate:NAD+ oxidoreductase (rxn01207_1), EC 1.2.1.25
   ADP + Phosphate + Isovaleryl-CoA → ATP + CoA + Isovaleric acid  (cytosol)